Oxidative phosphorylation in Bombus impatiens

Class: Energy metabolism. Proteins placed by automatic annotation (unreviewed entries).

Member: cytochrome-c oxidase (EC 7.1.1.9). Genes: COI (H9MEF0)
  4 Fe(II)-[cytochrome c] + O2 + 8 H(+)(in) = 4 Fe(III)-[cytochrome c] + 2 H2O + 4 H(+)(out) [RHEA:11436]
Other members. Genes: LOC100747075 (A0A6P3DKZ8), LOC100744616 (A0A6P3DYG5)
